2653933.3 (emmamglass/ProbioticsAndWomensHealth): Nitrogen metabolism
Organism: Citrobacter telavivensis
7 reactions and 26 genes.
The model file names no subsystems; reactions are grouped by the subsystem or pathway that their identifiers have in BiGG, VMH, KEGG or MetaCyc, so a group may be only a fragment of its pathway.
Gene identifiers with a prefix, such as prag:EKN56_20175, appear to be sequence matches in KEGG and can belong to other species.

- 2 H2O + NH3 + 6 Cytochrome c3+ <=> 7 H+ + Nitrite + 6 Cytochrome c2+ in the cytosol. ammonia:ferricytochrome-c oxidoreductase (EC 1.7.2.2), encoded by prag:EKN56_20175 or hcl:NCTC13205_01274 or cfar:CI104_23190 or cyo:CD187_22175 or cfar:CI104_23170 or sed:SeD_A4675 or dpr:Despr_1978.
- 3 NADH + 4 H+ + Nitrite => NH4OH + H2O + 3 NAD in the cytosol. ammonium-hydroxide:NADP+ oxidoreductase (EC 1.7.1.4), encoded by amr:AM1_3209 or aprs:BI364_15200 or cfar:CI104_01870 or cfar:CI104_01865 or ecan:CWI88_09650 or plf:PANA5342_2552.
- Ethylnitronate + O2 + H+ + FMNH2 <=> H2O + FMN + Acetaldehyde + Nitrite in the cytosol. ethylnitronate:oxygen 2-oxidoreductase (nitrite-forming) (EC 1.13.12.16), encoded by amij:EQM06_11510 or llg:44548918_01433.
- Cyanate + H+ + H2CO3 <=> CO2 + Carbamate in the cytosol. Cyanate Lyase (EC 4.2.1.104), encoded by cama:F384_13205.
- Carbamate + ATP <=> ADP + Carbamoylphosphate in the cytosol. ATP:carbamate phosphotransferase (EC 2.7.2.2), encoded by cfar:CI104_04350 or cama:F384_00175 or cama:F384_15495 or haxi:HAALTHF_04080n or cama:F384_15860 or caf:AL524_22290 or cama:F384_24520 or carc:NY10_818.
- N2 + 16 H2O + 16 ATP + 8 Reducedferredoxin <=> 16 ADP + 16 Phosphate + 2 NH3 + 6 H+ + 8 Oxidizedferredoxin + H2 in the cytosol. reduced ferredoxin:dinitrogen oxidoreductase (ATP-hydrolysing) (EC 1.18.6.1), encoded by mka:MK1416.
- Hydroxylamine + NADH + 2 H+ => H2O + NAD + NH3 in the cytosol. Hydroxylamine Reductase (Nadh) (EC 1.7.1.10, 1.7.99.1), encoded by cfar:CI104_08810.